A KEGG organism pathway
Organism: Borreliella burgdorferi ZS7 (Prokaryotes > Bacteria > Spirochaetota > Borreliella)
The steps and any description are KEGG's general ones. This genome's genes are matched to them by orthology.

## Reactions
Cys-Gly => Glycine + L-Cysteine. Cys-Gly + H2O <=> L-Cysteine + Glycine (R00899, EC 3.4.13.-). Catalysed by dipeptidase D: BbuZS7_0622.
R-S-Cysteinylglycine => S-Substituted L-cysteine + Glycine. R-S-Cysteinylglycine + H2O <=> S-Substituted L-cysteine + Glycine (R04951, EC 3.4.13.-). Catalysed by dipeptidase D: BbuZS7_0622.
NADP+ => NADPH. 6-Phospho-D-gluconate + NADP+ <=> D-Ribulose 5-phosphate + CO2 + NADPH + H+ (R01528, EC 1.1.1.44). Catalysed by 6-phosphogluconate dehydrogenase: gnd (BbuZS7_0571).
NADP+ => NADPH. beta-D-Glucose 6-phosphate + NADP+ <=> D-Glucono-1,5-lactone 6-phosphate + NADPH + H+ (R02736, EC 1.1.1.363, 1.1.1.49). Catalysed by glucose-6-phosphate 1-dehydrogenase: zwf (BbuZS7_0656).

## Other genes on the map
[EC:3.4.13.-]

This pathway is Glutathione metabolism - Borreliella burgdorferi ZS7.
KEGG pathway bbz00480
Class: Metabolism > Metabolism of other amino acids
